Mycolic acid biosynthesis in Frankia canadensis

Class: Lipid metabolism. Proteins placed by automatic annotation (unreviewed entries).

Member: enoyl-[acyl-carrier-protein] reductase (NADH) (EC 1.3.1.9). Genes: inhA (FRACA_2140002, A0A2I2KQR1)
  a 2,3-saturated acyl-[ACP] + NAD(+) = a (2E)-enoyl-[ACP] + NADH + H(+) [RHEA:10240]
